Coenzyme A biosynthesis in Streptomyces broussonetiae

Class: Cofactor biosynthesis. Proteins placed by automatic annotation (unreviewed entries).

Sub-pathway: CoA from (R)-pantothenate
Step 1 of 5: pantothenate kinase (EC 2.7.1.33). Genes: coaX (GQF42_24835, A0A6I6N3I7), coaA (GQF42_26250, A0A6I6NDI3)
  (R)-pantothenate + ATP = (R)-4'-phosphopantothenate + ADP + H(+) [RHEA:16373]
Step 3 of 5: phosphopantothenoylcysteine decarboxylase (EC 4.1.1.36); phosphopantothenate--cysteine ligase (CTP) (EC 6.3.2.5). Genes: coaBC (GQF42_09970, A0A6I6N8F7)
  N-[(R)-4-phosphopantothenoyl]-L-cysteine + H(+) = (R)-4'-phosphopantetheine + CO2 [RHEA:16793]
  (R)-4'-phosphopantothenate + L-cysteine + CTP = N-[(R)-4-phosphopantothenoyl]-L-cysteine + CMP + diphosphate + H(+) [RHEA:19397]
Step 4 of 5: pantetheine-phosphate adenylyltransferase (EC 2.7.7.3). Genes: coaD (GQF42_30630, A0A6I6N315)
  (R)-4'-phosphopantetheine + ATP + H(+) = 3'-dephospho-CoA + diphosphate [RHEA:19801]
Step 5 of 5: dephospho-CoA kinase (EC 2.7.1.24). Genes: coaE (GQF42_12870, A0A6I6N6N4)
  3'-dephospho-CoA + ATP = ADP + CoA + H(+) [RHEA:18245]
